Organism: Denitrobacterium detoxificans. Proteins placed by automatic annotation (unreviewed entries).

Sub-pathway: N(1)-(5-phospho-D-ribosyl)glycinamide from 5-phospho-alpha-D-ribose 1-diphosphate
Step 1 of 2: amidophosphoribosyltransferase (EC 2.4.2.14). Genes: purF (SAMN02910314_01321, A0A172RWS7)
  5-phospho-beta-D-ribosylamine + L-glutamate + diphosphate = 5-phospho-alpha-D-ribose 1-diphosphate + L-glutamine + H2O [RHEA:14905]
Step 2 of 2: phosphoribosylamine--glycine ligase (EC 6.3.4.13). Genes: purD (SAMN02910314_01530, A0A172RWH4)
  5-phospho-beta-D-ribosylamine + glycine + ATP = N(1)-(5-phospho-beta-D-ribosyl)glycinamide + ADP + phosphate + H(+) [RHEA:17453]

Sub-pathway: N(2)-formyl-N(1)-(5-phospho-D-ribosyl)glycinamide from N(1)-(5-phospho-D-ribosyl)glycinamide (10-formyl THF route)
Step 1 of 1: phosphoribosylglycinamide formyltransferase 1 (EC 2.1.2.2). Genes: purN (SAMN02910314_01319, A0A172RWT9)
  N(1)-(5-phospho-beta-D-ribosyl)glycinamide + (6R)-10-formyltetrahydrofolate = N(2)-formyl-N(1)-(5-phospho-beta-D-ribosyl)glycinamide + (6S)-5,6,7,8-tetrahydrofolate + H(+) [RHEA:15053]

Sub-pathway: 5-amino-1-(5-phospho-D-ribosyl)imidazole from N(2)-formyl-N(1)-(5-phospho-D-ribosyl)glycinamide
Step 2 of 2: phosphoribosylformylglycinamidine cyclo-ligase (EC 6.3.3.1). Genes: purM (SAMN02910314_01320, A0A1H8SWC5)
  2-formamido-N(1)-(5-O-phospho-beta-D-ribosyl)acetamidine + ATP = 5-amino-1-(5-phospho-beta-D-ribosyl)imidazole + ADP + phosphate + H(+) [RHEA:23032]

Sub-pathway: 5-amino-1-(5-phospho-D-ribosyl)imidazole-4-carboxylate from 5-amino-1-(5-phospho-D-ribosyl)imidazole (N5-CAIR route)
Step 2 of 2: 5-(carboxyamino)imidazole ribonucleotide mutase (EC 5.4.99.18). Genes: purE (SAMN02910314_01519, A0A172RWI7)
  5-carboxyamino-1-(5-phospho-D-ribosyl)imidazole + H(+) = 5-amino-1-(5-phospho-D-ribosyl)imidazole-4-carboxylate [RHEA:13193]

Sub-pathway: 5-amino-1-(5-phospho-D-ribosyl)imidazole-4-carboxamide from 5-amino-1-(5-phospho-D-ribosyl)imidazole-4-carboxylate
Step 1 of 2: phosphoribosylaminoimidazolesuccinocarboxamide synthase (EC 6.3.2.6). Genes: purC (SAMN02910314_01548, A0A172RWI2)
  5-amino-1-(5-phospho-D-ribosyl)imidazole-4-carboxylate + L-aspartate + ATP = (2S)-2-[5-amino-1-(5-phospho-beta-D-ribosyl)imidazole-4-carboxamido]succinate + ADP + phosphate + 2 H(+) [RHEA:22628]
Step 2 of 2: adenylosuccinate lyase (EC 4.3.2.2). Genes: SAMN02910314_00288 (A0A172RW07)
  (2S)-2-[5-amino-1-(5-phospho-beta-D-ribosyl)imidazole-4-carboxamido]succinate = 5-amino-1-(5-phospho-beta-D-ribosyl)imidazole-4-carboxamide + fumarate [RHEA:23920]
  N(6)-(1,2-dicarboxyethyl)-AMP = fumarate + AMP [RHEA:16853]

Pathway: IMP biosynthesis via de novo pathway (purine metabolism) in Denitrobacterium detoxificans.
